Solute transport > primary active transport > VHP-type pyrophosphatase activities > proton-translocating pyrophosphatase *(VHP2)
Solanum tuberosum, MapMan bin assignment (Mercator4 v7, UniTato)

Identifier: 24.1.4.2
Parent bin: Solute transport > primary active transport > VHP-type pyrophosphatase activities

Genes assigned to this bin (1):
- Soltu.DM.04G027630
